Pyrroloquinoline quinone biosynthesis in Pseudomethylobacillus aquaticus

Class: Cofactor biosynthesis. Proteins placed by automatic annotation (unreviewed entries).

Member: pyrroloquinoline-quinone synthase (EC 1.3.3.11). Genes: pqqC (ED236_00835, A0A3N0V5S0)
  6-(2-amino-2-carboxyethyl)-7,8-dioxo-1,2,3,4,7,8-hexahydroquinoline-2,4-dicarboxylate + 3 O2 = pyrroloquinoline quinone + 2 H2O2 + 2 H2O + H(+) [RHEA:10692]
Member: PqqA peptide cyclase (EC 1.21.98.4). Genes: pqqE (ED236_00845, A0A3N0V5X3)
  [PQQ precursor protein] + S-adenosyl-L-methionine = E-Y cross-linked-[PQQ precursor protein] + 5'-deoxyadenosine + L-methionine + H(+) [RHEA:56836]
Other members. Genes: pqqA (ED236_04075, A0A3N0V494), pqqB (ED236_00830, A0A3N0V636), pqqD (ED236_00840, A0A3N0V655), pqqA (ED236_00825, A0A3N0V759)
